L-methionine biosynthesis via salvage pathway in Dinoponera quadriceps

Class: Amino-acid biosynthesis. Proteins placed by automatic annotation (unreviewed entries).

Sub-pathway: S-methyl-5-thio-alpha-D-ribose 1-phosphate from S-methyl-5'-thioadenosine (phosphorylase route)
Step 1 of 1: S-methyl-5'-thioadenosine phosphorylase (EC 2.4.2.28). Genes: LOC106742477 (A0A6P3WZ60)
  S-methyl-5'-thioadenosine + phosphate = 5-(methylsulfanyl)-alpha-D-ribose 1-phosphate + adenine [RHEA:11852]

Sub-pathway: L-methionine from S-methyl-5-thio-alpha-D-ribose 1-phosphate
Step 1 of 6: S-methyl-5-thioribose-1-phosphate isomerase (EC 5.3.1.23). Genes: LOC106745921 (A0A6P3XG75)
  5-(methylsulfanyl)-alpha-D-ribose 1-phosphate = 5-(methylsulfanyl)-D-ribulose 1-phosphate [RHEA:19989]
Step 2 of 6: methylthioribulose 1-phosphate dehydratase (EC 4.2.1.109). Genes: LOC106748231 (A0A6P3XVU6)
  5-(methylsulfanyl)-D-ribulose 1-phosphate = 5-methylsulfanyl-2,3-dioxopentyl phosphate + H2O [RHEA:15549]
Step 3 of 6: acireductone synthase (EC 3.1.3.77). Genes: LOC106744698 (A0A6P3XA16)
  5-methylsulfanyl-2,3-dioxopentyl phosphate + H2O = 1,2-dihydroxy-5-(methylsulfanyl)pent-1-en-3-one + phosphate [RHEA:21700]
Step 5 of 6: acireductone dioxygenase (Ni(2+)-requiring) (EC 1.13.11.53); acireductone dioxygenase (Fe(2+)-requiring) (EC 1.13.11.54). Genes: LOC106750572 (A0A6P3Y801)
  1,2-dihydroxy-5-(methylsulfanyl)pent-1-en-3-one + O2 = 3-(methylsulfanyl)propanoate + CO + formate + 2 H(+) [RHEA:14161]
  1,2-dihydroxy-5-(methylsulfanyl)pent-1-en-3-one + O2 = 4-methylsulfanyl-2-oxobutanoate + formate + 2 H(+) [RHEA:24504]
